One subsystem of 33007.25 (emmamglass/ProbioticsAndWomensHealth), a genome-scale metabolic model of Winkia neuii: 15 reactions and 16 genes.
The model file names no subsystems; reactions are grouped by the subsystem or pathway that their identifiers have in BiGG, VMH, KEGG or MetaCyc, so a group may be only a fragment of its pathway.
Gene identifiers with a prefix, such as gez:FE251_06280, appear to be sequence matches in KEGG and can belong to other species.

reaction | equation | compartment | EC | gene rule | PMID
D-Glycerate Dehydrogenase | Glycerate + NADP ⇌ Hydroxypyruvate + NADPH + H+ | cytosol | 1.1.1.79, 1.1.1.81 | gez:FE251_06280 | -
D-Glycerate Dehydrogenase | NAD + Glycerate ⇌ NADH + H+ + Hydroxypyruvate | cytosol | 1.1.1.26, 1.1.1.29, 1.1.1.81 | gez:FE251_06280 or pac:PPA2251 | -
S-Aminomethyldihydrolipoylprotein:(6S)-Tetrahydrofolate Aminomethyltransferase (Ammonia-Forming) | Tetrahydrofolate + S-Aminomethyldihydrolipoylprotein ⇌ 5-10-Methylenetetrahydrofolate + Dihydrolipolprotein + NH3 | cytosol | 2.1.2.10 | naj:B1756_10535 | -
5,10-Methylenetetrahydrofolate:glycine hydroxymethyltransferase | L-Serine + Tetrahydrofolate ⇌ H2O + Glycine + 5-10-Methylenetetrahydrofolate | cytosol | 2.1.2.1 | arca:HC352_06585 | -
dihydrolipoylprotein:NAD+ oxidoreductase | NAD + Dihydrolipolprotein ⇌ Lipoylprotein + NADH + H+ | cytosol | 1.8.1.4 | avu:BK816_05335 | -
R09800 | Ectoine + H2O ⇌ (2S)-2-acetamido-4-aminobutanoate | cytosol | 3.5.4.44 | htq:FRZ44_35360 | -
ATP:L-homoserine O-phosphotransferase | L-Homoserine + ATP → O-Phospho-L-homoserine + ADP + H+ | cytosol | 2.7.1.39 | actc:CHIBA101_1850 | -
O-Phospho-L-homoserine phospho-lyase (adding water) | H2O + O-Phospho-L-homoserine → L-Threonine + Phosphate | cytosol | 4.2.3.1, 4.2.99.2 | cfc:CFLV_08565 | -
Homoserine Dehydrogenase | NAD + L-Homoserine ⇌ NADH + H+ + L-Aspartate4-semialdehyde | cytosol | 1.1.1.3 | soo:FBF35_04090 | -
Aspartate-Semialdehyde Dehydrogenase | NADPH + 4-Phospho-L-aspartate + H+ ⇌ NADP + Phosphate + L-Aspartate4-semialdehyde | cytosol | 1.2.1.11 | kci:CKCE_0405 or csph:CSPHI_00650 | -
Homoserine Dehydrogenase | NADP + L-Homoserine ⇌ NADPH + H+ + L-Aspartate4-semialdehyde | cytosol | 1.1.1.3 | soo:FBF35_04090 | -
Aspartate Kinase | ATP + L-Aspartate ⇌ ADP + 4-Phospho-L-aspartate | cytosol | 2.7.2.4 | soo:FBF35_09675 | -
L-O-Phosphoserine phosphohydrolase | phosphoserine + H2O → Phosphate + L-Serine | cytosol | 3.1.3.3 | gah:GAH_00536 | -
Tryptophan Synthase | L-Serine + Indoleglycerol phosphate ⇌ H2O + L-Tryptophan + Glyceraldehyde3-phosphate | cytosol | 4.2.1.20 | gez:FE251_07135 or soo:FBF35_05635 | -
L-Serine Ammonia-Lyase | L-Serine → NH3 + Pyruvate | cytosol | 4.2.1.13, 4.3.1.17, 4.3.1.19 | kpl:KPaMU14_00655 | -

Subsystem: Glycine, serine and threonine metabolism